A KEGG organism pathway
Organism: Lederbergia lenta (Prokaryotes > Bacteria > Bacilli > Lederbergia)
Derived from the reference map by orthology, which does not show that the pathway is active here.

Reactions:
* Digalactosylceramide => Galactosylceramide. Digalactosylceramide + H2O <=> Galactosylceramide + D-Galactose (R04019, EC 3.2.1.22). Catalysed by alpha-galactosidase: melA_1 (NCTC4824_03506).
* Lactosylceramide => Glucosylceramide. Lactosylceramide + H2O <=> Glucosylceramide + D-Galactose (R03355, EC 3.2.1.23). Catalysed by beta-galactosidase: lacZ_1 (NCTC4824_01176), uidA_2 (NCTC4824_02461), lacZ_2 (NCTC4824_03595), lacZ_3 (NCTC4824_03620), lacZ_4 (NCTC4824_03624).
* GM4 => Galactosylceramide. Galactosylceramide + N-Acetylneuraminate <=> GM4 + H2O (R04018, EC 3.2.1.18). Catalysed by sialidase-1: nanA_1 (NCTC4824_03972).
* alpha-D-Galactosyl-(1->4)-beta-D-galactosyl-(1->4)-beta-D-glucosyl-(1<->1)-ceramide => Lactosylceramide. alpha-D-Galactosyl-(1->4)-beta-D-galactosyl-(1->4)-beta-D-glucosyl-(1<->1)-ceramide + H2O <=> D-Galactose + Lactosylceramide (R03618, EC 3.2.1.22). Catalysed by alpha-galactosidase: melA_1.
* GM3 => Lactosylceramide. Lactosylceramide + N-Acetylneuraminate <=> GM3 + H2O (R03491, EC 3.2.1.18). Catalysed by sialidase-1: nanA_1.

The pathway described above: Sphingolipid metabolism - Lederbergia lenta
KEGG pathway blen00600
Class: Metabolism > Lipid metabolism
